Peptidyl-diphthamide biosynthesis in Methanocaldococcus infernus ME

Class: Protein modification. Proteins placed by automatic annotation (unreviewed entries).

Member: diphthine synthase (EC 2.1.1.98). Genes: dphB (Metin_0832, D5VSE4)
  2-[(3S)-amino-3-carboxypropyl]-L-histidyl-[translation elongation factor 2] + 3 S-adenosyl-L-methionine = diphthine-[translation elongation factor 2] + 3 S-adenosyl-L-homocysteine + 3 H(+) [RHEA:36415]
Member: 2-(3-amino-3-carboxypropyl)histidine synthase (EC 2.5.1.108). Genes: Metin_0596 (D5VRR2)
  L-histidyl-[translation elongation factor 2] + S-adenosyl-L-methionine = 2-[(3S)-amino-3-carboxypropyl]-L-histidyl-[translation elongation factor 2] + S-methyl-5'-thioadenosine + H(+) [RHEA:36783]
